Organism: Origma solitaria. Proteins placed by automatic annotation (unreviewed entries).

Other members. Genes: Papss1 (ORISOL_R07900, A0A7K6CQJ0), Papss2 (ORISOL_R02826, A0A7K6D6Z9)

Pathway: sulfate assimilation (sulfur metabolism) in Origma solitaria.
